# Peroxisome - Bacillus rossius redtenbacheri
KEGG pathway bror04146
Organism: Bacillus rossius redtenbacheri (Eukaryotes > Animals > Insects > other Insecta)
Derived from the reference map by orthology, which does not show that the pathway is active here.
Class: Cellular Processes > Transport and catabolism

[Interactions and regulation (reference wiring, genes placed by orthology)]
* Pex1 is linked to Pex6 (relation type not given).
* Pex13 is linked to Pex14 (relation type not given).
* Pex5 is linked to Pex14 (relation type not given).

[Genes]
* Idh (134532081): isocitrate dehydrogenase [NADP] cytoplasmic [K00031; EC 1.1.1.42]
* 134537923: isocitrate dehydrogenase [NADP], mitochondrial-like [K00031; EC 1.1.1.42]
* 134527771: uncharacterized protein LOC134527771 isoform X1 [K00106; EC 1.17.1.4, 1.17.3.2]
* 134528362: xanthine dehydrogenase/oxidase-like [K00106; EC 1.17.1.4, 1.17.3.2]
* 134532557: uncharacterized protein LOC134532557 [K00106; EC 1.17.1.4, 1.17.3.2]
* ry (134541170): xanthine dehydrogenase isoform X1 [K00106; EC 1.17.1.4, 1.17.3.2]
* 134541171: xanthine dehydrogenase-like isoform X1 [K00106; EC 1.17.1.4, 1.17.3.2]
* 134530097: peroxisomal acyl-coenzyme A oxidase 3 [K00232; EC 1.3.3.6]
* 134539986: peroxisomal acyl-coenzyme A oxidase 3-like isoform X1 [K00232; EC 1.3.3.6]
* 134539988: peroxisomal acyl-coenzyme A oxidase 3-like isoform X1 [K00232; EC 1.3.3.6]
* ACOX1 (134540864): probable peroxisomal acyl-coenzyme A oxidase 1 [K00232; EC 1.3.3.6]
* Daao1 (134544302): D-aspartate oxidase isoform X1 [K00272; EC 1.4.3.1]
* Daao2 (134535755): D-amino-acid oxidase isoform X1 [K00273; EC 1.4.3.3]
* 134532709: phytanoyl-CoA dioxygenase, peroxisomal-like isoform X1 [K00477; EC 1.14.11.18]
* 134541285: LOW QUALITY PROTEIN: phytanoyl-CoA dioxygenase, peroxisomal-like [K00477; EC 1.14.11.18]
* 134537447: carnitine O-acetyltransferase-like isoform X1 [K00624; EC 2.3.1.7]
* Dhap-at (134535803): dihydroxyacetone phosphate acyltransferase [K00649; EC 2.3.1.42]
* Agps (134538068): alkyldihydroxyacetonephosphate synthase isoform X1 [K00803; EC 2.5.1.26]
* Agxt (134537092): alanine--glyoxylate aminotransferase [K00830; EC 2.6.1.44, 2.6.1.45, 2.6.1.51]
* 134534066: mevalonate kinase isoform X1 [K00869; EC 2.7.1.36]
* 134532598: malonyl-CoA decarboxylase, mitochondrial-like [K01578; EC 4.1.1.9]
* 134541793: hydroxymethylglutaryl-CoA lyase, mitochondrial isoform X1 [K01640; EC 4.1.3.4]
* Amacr (134538724): alpha-methylacyl-CoA racemase isoform X1 [K01796; EC 5.1.99.4]
* Acsl (134534217): long-chain-fatty-acid--CoA ligase 4 isoform X1 [K01897; EC 6.2.1.3]
* 134543297: long-chain-fatty-acid--CoA ligase 6 isoform X1 [K01897; EC 6.2.1.3]
* 134528066: NAD(P)H pyrophosphatase NUDT13, mitochondrial-like [K03426; EC 3.6.1.22]
* 134541155: catalase isoform X1 [K03781; EC 1.11.1.6]
* 134541357: catalase-like [K03781; EC 1.11.1.6]
* Sod2 (134533930): superoxide dismutase [Mn], mitochondrial [K04564; EC 1.15.1.1]
* 134532658: uncharacterized protein LOC134532658 [K04565; EC 1.15.1.1]
* 134532664: uncharacterized protein LOC134532664 isoform X1 [K04565; EC 1.15.1.1]
* Sod1 (134537469): superoxide dismutase [Cu-Zn] [K04565; EC 1.15.1.1]
* ABCD (134534828): ATP-binding cassette sub-family D member 1 [K05676; EC 7.6.2.4]
* Pmp70 (134527742): ATP-binding cassette sub-family D member 3 isoform X1 [K05677; EC 7.6.2.4]
* Pex2 (134527267): peroxisome biogenesis factor 2 isoform X1 [K06664; EC 2.3.2.27, 2.3.2.36]
* ScpX (134535418): sterol carrier protein 2 [K08764; EC 2.3.1.176]
* Dhrs4 (134531156): dehydrogenase/reductase SDR family member 4 [K11147; EC 1.1.-.-]
* Prx5 (134531181): peroxiredoxin-5, mitochondrial [K11187; EC 1.11.1.24]
* 134532051: uncharacterized protein LOC134532051 [K11517; EC 1.1.3.15]
* 134532052: 2-Hydroxyacid oxidase 1-like [K11517; EC 1.1.3.15]
* 134538160: L-lactate oxidase-like isoform X1 [K11517; EC 1.1.3.15]
* Hacl (134542661): 2-hydroxyacyl-CoA lyase 1 [K12261; EC 4.1.2.63]
* Mfe2 (134542362): peroxisomal multifunctional enzyme type 2 [K12405; EC 1.1.1.-, 4.2.1.107, 4.2.1.119]
* 134538678: delta(3,5)-Delta(2,4)-dienoyl-CoA isomerase, mitochondrial [K12663; EC 5.3.3.21]
* Dci (134539051): enoyl-CoA delta isomerase 2 isoform X1 [K13239; EC 5.3.3.8]
* 134543484: phosphomevalonate kinase [K13273; EC 2.7.4.2]
* 134527487: peroxiredoxin 2-like [K13279; EC 1.11.1.24]
* Pex16 (134537028): peroxin-16 [K13335]
* Pex3 (134541644): peroxisomal biogenesis factor 3 [K13336]
* Pex19 (134543468): peroxin-19 [K13337]
* Pex1 (134539086): peroxisomal ATPase PEX1 isoform X1 [K13338; EC 3.6.4.-]
* Pex6 (134537390): peroxisomal ATPase PEX6 [K13339; EC 3.6.4.-]
* Pex5 (134539947): peroxisomal targeting signal 1 receptor isoform X1 [K13342]
* Pex14 (134538896): peroxisomal membrane protein PEX14 isoform X1 [K13343]
* Pex13 (134528106): peroxin-13 [K13344]
* Pex12 (134538634): peroxin-12 [K13345]
* 134539858: peroxisomal membrane protein 2 [K13347]
* 134527261: Mpv17-like protein [K13349]
* Pex11ab (134532628): peroxin-11B [K13352]
* 134535035: peroxin-11C [K13353]
* PMP34 (134538200): solute carrier family 25 (peroxisomal adenine nucleotide transporter), member 17 [K13354]
* 134532537: acyl-coenzyme A diphosphatase NUDT19-like [K13355; EC 3.6.1.77]
* 134529037: putative fatty acyl-CoA reductase CG5065 [K13356; EC 1.2.1.84]
* 134529146: putative fatty acyl-CoA reductase CG5065 [K13356; EC 1.2.1.84]
* 134529149: putative fatty acyl-CoA reductase CG5065 [K13356; EC 1.2.1.84]
* 134529536: putative fatty acyl-CoA reductase CG5065 [K13356; EC 1.2.1.84]
* 134529648: putative fatty acyl-CoA reductase CG5065 [K13356; EC 1.2.1.84]
* 134529831: putative fatty acyl-CoA reductase CG8306 [K13356; EC 1.2.1.84]
* 134530024: fatty acyl-CoA reductase wat-like [K13356; EC 1.2.1.84]
* 134530025: fatty acyl-CoA reductase wat-like [K13356; EC 1.2.1.84]
* 134530026: fatty acyl-CoA reductase wat-like [K13356; EC 1.2.1.84]
* 134530300: fatty acyl-CoA reductase wat-like isoform X1 [K13356; EC 1.2.1.84]
* 134530301: fatty acyl-CoA reductase wat-like [K13356; EC 1.2.1.84]
* 134532254: putative fatty acyl-CoA reductase CG5065 [K13356; EC 1.2.1.84]
* 134538197: putative fatty acyl-CoA reductase CG5065 isoform X1 [K13356; EC 1.2.1.84]
* 134539049: putative fatty acyl-CoA reductase CG5065 isoform X1 [K13356; EC 1.2.1.84]
* 134539399: putative fatty acyl-CoA reductase CG5065 [K13356; EC 1.2.1.84]
* 134540559: fatty acyl-CoA reductase wat [K13356; EC 1.2.1.84]
* 134540915: fatty acyl-CoA reductase wat-like [K13356; EC 1.2.1.84]
* 134541965: fatty acyl-CoA reductase wat-like isoform X1 [K13356; EC 1.2.1.84]
* 134542046: fatty acyl-CoA reductase wat-like isoform X1 [K13356; EC 1.2.1.84]
* 134542058: fatty acyl-CoA reductase wat-like isoform X1 [K13356; EC 1.2.1.84]
* 134542059: putative fatty acyl-CoA reductase CG5065 isoform X1 [K13356; EC 1.2.1.84]
* 134542062: fatty acyl-CoA reductase wat-like [K13356; EC 1.2.1.84]
* 134542116: fatty acyl-CoA reductase wat-like isoform X1 [K13356; EC 1.2.1.84]
* 134542119: fatty acyl-CoA reductase wat-like isoform X1 [K13356; EC 1.2.1.84]
